A KEGG organism pathway
Organism: Pseudarthrobacter psychrotolerans (Prokaryotes > Bacteria > Actinomycetota > Pseudarthrobacter)
Genes are placed on KEGG's reference pathway by orthology. The organism may not use every step.

## Reactions
- L-Glutamate => L-Glutamyl 5-phosphate. ATP + L-Glutamate <=> ADP + L-Glutamyl 5-phosphate (R00239, EC 2.7.2.11). Catalysed by glutamate 5-kinase: GU243_05870.
- L-Glutamyl 5-phosphate => L-Glutamate 5-semialdehyde. L-Glutamate 5-semialdehyde + Orthophosphate + NADP+ <=> L-Glutamyl 5-phosphate + NADPH + H+ (R03313, EC 1.2.1.41). Catalysed by glutamate-5-semialdehyde dehydrogenase: GU243_05865.

Name of this pathway: Carbapenem biosynthesis - Pseudarthrobacter psychrotolerans
KEGG pathway psey00332
Class: Metabolism > Biosynthesis of other secondary metabolites

Carbapenems are broad-spectrum beta-lactam antibiotics, which are often considered as the antibiotics of last resort. A naturally occurring carbapenem, thienamycin, was first discovered in Streptomyces cattleya. This diagram shows how a simple carbapenem, carbapenem-3-carboxylate, is synthesized from malonyl-CoA and pyrroline-5-carboxylate. For structurally complex carbapenems, such as thienamycin, olivanic acid, epi-thienamycin and carbapenems of the OA-6129 group, uncertainty remains about the mechanism and timing for the inversion of the C-5 carbapenam bridgehead, the desaturation of the C-2/C-3 bond and the attachment of the C-2 and C-6 side chains.
